Selenocysteinyl-tRNA(Sec) biosynthesis in Lysobacter soli

Class: Aminoacyl-tRNA biosynthesis. Proteins placed by automatic annotation (unreviewed entries).

Sub-pathway: L-seryl-tRNA(Sec) from L-serine and tRNA(Sec)
Step 1 of 1: serine--tRNA ligase (EC 6.1.1.11). Genes: serS (DX912_06165, A0A3D8VFM0)
  tRNA(Sec) + L-serine + ATP = L-seryl-tRNA(Sec) + AMP + diphosphate + H(+) [RHEA:42580]
  tRNA(Ser) + L-serine + ATP = L-seryl-tRNA(Ser) + AMP + diphosphate + H(+) [RHEA:12292]
